Csa14g063210 targets
Camelina sativa, PlantRegMap

Method: promoter motif matches that lie in conserved elements or pass the FunTFBS conservation filter

Targets with a functional binding site (FunTFBS) (36):
Csa01g010180, Csa01g021410, Csa02g011510, Csa02g043280, Csa02g051990, Csa02g069840, Csa03g025280, Csa03g031200, Csa08g048570, Csa09g098030, Csa09g098040, Csa10g006650, Csa11g082990, Csa12g002950, Csa12g008050, Csa12g009700, Csa13g052390, Csa14g006390, Csa14g043480, Csa14g054280, Csa14g063370, Csa15g010800, Csa15g025130, Csa15g050160, Csa16g005770,
Csa16g039540, Csa16g039900, Csa17g008380, Csa17g024920, Csa18g008510, Csa19g001190, Csa19g012890, Csa19g025950, Csa20g001690, Csa20g038200, Csa20g054080
